A KEGG organism pathway
Organism: Eucyclogobius newberryi (tidewater goby) (Eukaryotes > Animals > Fishes > other Teleostei)
Genes are placed on KEGG's reference pathway by orthology. The organism may not use every step.

Reaction sequence 1
(1) D-Fructose 6-phosphate => D-Glucosamine 6-phosphate. L-Glutamine + D-Fructose 6-phosphate <=> L-Glutamate + D-Glucosamine 6-phosphate (R00768, EC 2.6.1.16). Catalysed by glutamine---fructose-6-phosphate transaminase (isomerizing): 140346546, gfpt2 (140354214).
(2) D-Glucosamine 6-phosphate => N-Acetyl-D-glucosamine 6-phosphate. Acetyl-CoA + D-Glucosamine 6-phosphate <=> CoA + N-Acetyl-D-glucosamine 6-phosphate (R02058, EC 2.3.1.4). Catalysed by glucosamine-phosphate N-acetyltransferase: gnpnat1 (140381014).
(3) N-Acetyl-D-glucosamine 6-phosphate <=> N-Acetyl-alpha-D-glucosamine 1-phosphate (R08193, EC 5.4.2.3). Catalysed by phosphoacetylglucosamine mutase: pgm3 (140356328).
(4) N-Acetyl-alpha-D-glucosamine 1-phosphate => UDP-N-acetyl-alpha-D-glucosamine. UTP + N-Acetyl-alpha-D-glucosamine 1-phosphate <=> Diphosphate + UDP-N-acetyl-alpha-D-glucosamine (R00416, EC 2.7.7.23). Catalysed by UDP-N-acetylglucosamine/UDP-N-acetylgalactosamine diphosphorylase: uap1 (140353835), uap1l1 (140367583).

Reaction sequence 2
(1) alpha-D-Glucose => alpha-D-Glucose 6-phosphate. ATP + alpha-D-Glucose <=> ADP + alpha-D-Glucose 6-phosphate (R01786, EC 2.7.1.1, 2.7.1.2). Catalysed by hexokinase: 140378257; glucokinase: gck (140346880).
(2) alpha-D-Glucose 6-phosphate <=> D-Glucose 1-phosphate. D-Glucose 1-phosphate <=> alpha-D-Glucose 6-phosphate (R00959, EC 5.4.2.2). Catalysed by phosphoglucomutase: pgm1 (140353429), 140356289; phosphoglucomutase / phosphopentomutase: pgm2 (140377639).
(3) D-Glucose 1-phosphate <=> UDP-glucose. UTP + D-Glucose 1-phosphate <=> Diphosphate + UDP-glucose (R00289, EC 2.7.7.9). Catalysed by UTP--glucose-1-phosphate uridylyltransferase: ugp2b (140351045).

Reaction sequence 3
(1) D-Mannose => D-Mannose 6-phosphate. ATP + D-Mannose <=> ADP + D-Mannose 6-phosphate (R01326, EC 2.7.1.1). Catalysed by hexokinase: 140378257.
(2) D-Mannose 6-phosphate <=> D-Mannose 1-phosphate (R01818, EC 5.4.2.8). Catalysed by phosphomannomutase: 140358713, pmm2 (140372460).
(3) D-Mannose 1-phosphate <=> GDP-mannose. GTP + D-Mannose 1-phosphate <=> Diphosphate + GDP-mannose (R00885, EC 2.7.7.13). Catalysed by mannose-1-phosphate guanylyltransferase: gmppb (140354753), gmppaa (140359905).

Reaction sequence 4
(1) alpha-D-Galactose => alpha-D-Galactose 1-phosphate. ATP + alpha-D-Galactose <=> ADP + alpha-D-Galactose 1-phosphate (R01092, EC 2.7.1.6). Catalysed by galactokinase: galk1 (140368834).
(2) alpha-D-Galactose 1-phosphate <=> UDP-alpha-D-galactose. UDP-glucose + alpha-D-Galactose 1-phosphate <=> D-Glucose 1-phosphate + UDP-alpha-D-galactose (R00955, EC 2.7.7.12). Catalysed by UDPglucose--hexose-1-phosphate uridylyltransferase: galt (140367272).

Reaction sequence 5 (genes listed for only part of it)
(1) UDP-glucose => UDP-glucuronate. UDP-glucose + H2O + 2 NAD+ <=> UDP-glucuronate + 2 NADH + 2 H+ (R00286, EC 1.1.1.22). Catalysed by UDPglucose 6-dehydrogenase: ugdh (140378226).
(2) UDP-glucuronate => UDP-D-xylose. UDP-glucuronate <=> UDP-D-xylose + CO2 (R01384, EC 4.1.1.35). Catalysed by UDP-glucuronate decarboxylase: uxs1 (140359653).
(3) UDP-D-xylose <=> UDP-L-arabinose. Reaction R01473. No gene is listed for this step.

Further reactions
N-Acetyl-alpha-D-galactosamine 1-phosphate <=> UDP-N-acetyl-D-galactosamine. UTP + N-Acetyl-alpha-D-galactosamine 1-phosphate <=> Diphosphate + UDP-N-acetyl-D-galactosamine (R10183, EC 2.7.7.83). Catalysed by UDP-N-acetylglucosamine/UDP-N-acetylgalactosamine diphosphorylase: uap1, uap1l1.
N-Acetyl-D-glucosamine => N-Acetyl-D-glucosamine 6-phosphate. ATP + N-Acetyl-D-glucosamine <=> ADP + N-Acetyl-D-glucosamine 6-phosphate (R01201, EC 2.7.1.59). Catalysed by N-acetylglucosamine kinase: nagk (140367913).
D-Fructose 6-phosphate <=> D-Mannose 6-phosphate. D-Mannose 6-phosphate <=> D-Fructose 6-phosphate (R00772, EC 5.3.1.8). Catalysed by mannose-6-phosphate isomerase: mpi (140348756).
UDP-glucose <=> UDP-alpha-D-galactose (R00291, EC 5.1.3.2). Catalysed by UDP-glucose 4-epimerase: gale (140370307).
L-Fucose 1-phosphate <=> GDP-L-fucose. GTP + L-Fucose 1-phosphate <=> Diphosphate + GDP-L-fucose (R01951, EC 2.7.7.30). Catalysed by fucose-1-phosphate guanylyltransferase: fpgt (140354401).
D-Glucuronate => D-Glucuronate 1-phosphate. ATP + D-Glucuronate <=> ADP + D-Glucuronate 1-phosphate (R01476, EC 2.7.1.43). Catalysed by glucuronokinase: gkup (140367826).
UDP-N-acetyl-alpha-D-glucosamine => Chitin. UDP-N-acetyl-alpha-D-glucosamine + Chitin <=> UDP + Chitin (R02335, EC 2.4.1.16). Catalysed by chitin synthase: 140362174, chs1 (140381745).
Chitin => N-Acetyl-D-glucosamine. Chitin + H2O <=> N-Acetyl-D-glucosamine + Chitin (R01206, EC 3.2.1.14). Catalysed by chitinase: 140362847, 140362850, chia.1 (140365270), 140370948.
N-Acetyl-D-glucosamine <=> N-Acetyl-D-mannosamine (R01207, EC 5.1.3.8). Catalysed by N-acylglucosamine 2-epimerase: renbp (140363040).
N-Acetyl-D-mannosamine => N-Acetyl-D-mannosamine 6-phosphate. ATP + N-Acetyl-D-mannosamine <=> ADP + N-Acetyl-D-mannosamine 6-phosphate (R02705, EC 2.7.1.60). Catalysed by bifunctional UDP-N-acetylglucosamine 2-epimerase / N-acetylmannosamine kinase: gne (140377159).
N-Acetyl-D-glucosamine 6-phosphate => D-Glucosamine 6-phosphate. N-Acetyl-D-glucosamine 6-phosphate + H2O <=> D-Glucosamine 6-phosphate + Acetate (R02059, EC 3.5.1.25). Catalysed by N-acetylglucosamine-6-phosphate deacetylase: amdhd2 (140358067).
D-Glucosamine => D-Glucosamine 6-phosphate. ATP + D-Glucosamine <=> ADP + D-Glucosamine 6-phosphate (R01961, EC 2.7.1.1). Catalysed by hexokinase: 140378257.
Chitin => Chitobiose. Chitin + H2O <=> Chitobiose + Chitin (R02334, EC 3.2.1.14). Catalysed by chitinase: 140362847, 140362850, chia.1, 140370948.
Chitobiose => N-Acetyl-D-glucosamine. Chitobiose + H2O <=> 2 N-Acetyl-D-glucosamine (R00022, EC 3.2.1.52). Catalysed by hexosaminidase: hexa (140349456), hexb (140367811).
alpha-D-Glucose 6-phosphate <=> beta-D-Fructose 6-phosphate (R02740, EC 5.3.1.9). Catalysed by glucose-6-phosphate isomerase: 140348739, gpib (140381085).
alpha-D-Glucose 6-phosphate <=> D-Fructose 6-phosphate (R13199, EC 5.3.1.9). Catalysed by glucose-6-phosphate isomerase: 140348739, gpib.
D-Fructose => D-Fructose 6-phosphate. ATP + D-Fructose <=> ADP + D-Fructose 6-phosphate (R00760, EC 2.7.1.1). Catalysed by hexokinase: 140378257.
N-Acetyl-D-galactosamine => N-Acetyl-alpha-D-galactosamine 1-phosphate. N-Acetyl-D-galactosamine + ATP <=> N-Acetyl-alpha-D-galactosamine 1-phosphate + ADP (R08967, EC 2.7.1.157). Catalysed by N-acetylgalactosamine kinase: galk2 (140348683).

The pathway described above: Amino sugar and nucleotide sugar metabolism - Eucyclogobius newberryi (tidewater goby)
KEGG pathway eny00520
Class: Metabolism > Glycan biosynthesis and metabolism

Modules complete in this genome
UDP-Glc biosynthesis, Glc => UDP-Glc (M00549)
UDP-Gal biosynthesis, Gal => UDP-Gal (M00554)
UDP-GlcNAc biosynthesis, eukaryotes, Fru-6P => UDP-GlcNAc (M00892)
UDP-GlcNAc biosynthesis, GlcNAc => UDP-GlcNAc (M01003)
GDP-Man biosynthesis, Man => GDP-Man (M01015)
GDP-Man biosynthesis, Fru-6P => GDP-Man (M01000)
